L-tryptophan biosynthesis in Denitrovibrio acetiphilus DSM 12809

Class: Amino-acid biosynthesis. Proteins placed by automatic annotation (unreviewed entries).

Sub-pathway: L-tryptophan from chorismate
Step 2 of 5: anthranilate phosphoribosyltransferase (EC 2.4.2.18). Genes: trpD (Dacet_1174, D4H7E7)
  N-(5-phospho-beta-D-ribosyl)anthranilate + diphosphate = 5-phospho-alpha-D-ribose 1-diphosphate + anthranilate [RHEA:11768]
Step 3 of 5: phosphoribosylanthranilate isomerase (EC 5.3.1.24). Genes: trpF (Dacet_1176, D4H7E9)
  N-(5-phospho-beta-D-ribosyl)anthranilate = 1-(2-carboxyphenylamino)-1-deoxy-D-ribulose 5-phosphate [RHEA:21540]
Step 4 of 5: indole-3-glycerol-phosphate synthase (EC 4.1.1.48). Genes: Dacet_1175 (D4H7E8)
  1-(2-carboxyphenylamino)-1-deoxy-D-ribulose 5-phosphate + H(+) = (1S,2R)-1-C-(indol-3-yl)glycerol 3-phosphate + CO2 + H2O [RHEA:23476]
Step 5 of 5: tryptophan synthase (EC 4.2.1.20). Genes: trpB (Dacet_1177, D4H7F0), Dacet_1178 (D4H7F1)
  (1S,2R)-1-C-(indol-3-yl)glycerol 3-phosphate + L-serine = D-glyceraldehyde 3-phosphate + L-tryptophan + H2O [RHEA:10532]
